Organism: Fusarium tjaetaba. Proteins placed by automatic annotation (unreviewed entries).

Member: succinate-semialdehyde dehydrogenase (NAD(+)) (EC 1.2.1.24); succinate-semialdehyde dehydrogenase [NAD(P)(+)] (EC 1.2.1.16); succinate-semialdehyde dehydrogenase (NADP(+)) (EC 1.2.1.79). Genes: FTJAE_12585 (A0A8H5QLV4), FTJAE_6482 (A0A8H5RKW8), FTJAE_3010 (A0A8H5W397)
  succinate semialdehyde + NAD(+) + H2O = succinate + NADH + 2 H(+) [RHEA:13217]
  succinate semialdehyde + NADP(+) + H2O = succinate + NADPH + 2 H(+) [RHEA:13213]

Pathway: 4-aminobutanoate degradation (amino-acid degradation) in Fusarium tjaetaba.
